Tetrahydrofolate interconversion in Capra hircus

Class: One-carbon metabolism. Proteins placed by automatic annotation (unreviewed entries).

Member: glycine hydroxymethyltransferase (EC 2.1.2.1). Genes: SHMT2 (A0A452DPN1), SHMT1 (A0A452EGP7)
  (6R)-5,10-methylene-5,6,7,8-tetrahydrofolate + glycine + H2O = (6S)-5,6,7,8-tetrahydrofolate + L-serine [RHEA:15481]
Member: methylenetetrahydrofolate reductase (NADPH) (EC 1.5.1.53); methylenetetrahydrofolate reductase [NAD(P)H] (EC 1.5.1.20). Genes: MTHFR (A0A452G4N1)
  (6S)-5-methyl-5,6,7,8-tetrahydrofolate + NADP(+) = (6R)-5,10-methylene-5,6,7,8-tetrahydrofolate + NADPH + H(+) [RHEA:19817]
Member: formate--tetrahydrofolate ligase (EC 6.3.4.3). Genes: MTHFD1L (A0A452G6W1)
  (6S)-5,6,7,8-tetrahydrofolate + formate + ATP = (6R)-10-formyltetrahydrofolate + ADP + phosphate [RHEA:20221]
Member: methenyltetrahydrofolate cyclohydrolase (EC 3.5.4.9); formate--tetrahydrofolate ligase (EC 6.3.4.3). Genes: MTHFD1 (A0A452DNI3)
  (6R)-5,10-methenyltetrahydrofolate + H2O = (6R)-10-formyltetrahydrofolate + H(+) [RHEA:23700]
  (6S)-5,6,7,8-tetrahydrofolate + formate + ATP = (6R)-10-formyltetrahydrofolate + ADP + phosphate [RHEA:20221]
